Phospholipid metabolism in Solemya velum gill symbiont

Class: Lipid metabolism. Proteins placed by automatic annotation (unreviewed entries).

Member: acyl phosphate:glycerol-3-phosphate acyltransferase (EC 2.3.1.275). Genes: plsB (JV46_25110, A0A0B0H994)
  an acyl phosphate + sn-glycerol 3-phosphate = a 1-acyl-sn-glycero-3-phosphate + phosphate [RHEA:34075]
Member: phosphate acyltransferase (EC 2.3.1.274). Genes: plsX (JV46_14800, A0A0B0HF89)
  a fatty acyl-[ACP] + phosphate = an acyl phosphate + holo-[ACP] [RHEA:42292]
